9544 (GEMsforTrophicLevels): Fatty acid desaturation (even-chain)
Organism: Macaca mulatta
12 reactions and 5 genes.

- H+ + myristoyl-CoA + NADPH + O2 → (9E)-tetradecenoyl-CoA + 2 H2O + NADP+ in the cytosol. Stearoyl Coenzyme A 9-Desaturase (EC 1.14.19.1), encoded by SCD5 or SCD.
- H+ + myristoyl-CoA + NADPH + O2 → (7Z)-tetradecenoyl-CoA + 2 H2O + NADP+ in the cytosol. Stearoyl Coenzyme A 9-Desaturase (EC 1.14.19.1), encoded by SCD5 or SCD.
- H+ + myristoyl-CoA + NADPH + O2 → 5-tetradecenoyl-CoA + 2 H2O + NADP+ in the cytosol. Stearoyl Coenzyme A 9-Desaturase (EC 1.14.19.1), encoded by SCD5 or SCD.
- H+ + NADPH + O2 + palmitoyl-CoA → 2 H2O + NADP+ + palmitoleoyl-CoA in the cytosol. HMR_2286 (EC 1.14.19.1), encoded by SCD5 or SCD.
- H+ + NADPH + O2 + palmitoyl-CoA → 7-hexadecenoyl-CoA + 2 H2O + NADP+ in the cytosol. Stearoyl Coenzyme A 9-Desaturase (EC 1.14.19.1), encoded by SCD5 or SCD.
- H+ + NADPH + O2 + stearoyl-CoA → (13Z)-octadecenoyl-CoA + 2 H2O + NADP+ in the cytosol. Stearoyl Coenzyme A 9-Desaturase (EC 1.14.19.1), encoded by SCD5 or SCD.
- H+ + NADPH + O2 + stearoyl-CoA → cis-vaccenoyl-CoA + 2 H2O + NADP+ in the cytosol. Stearoyl Coenzyme A 9-Desaturase (EC 1.14.19.1), encoded by SCD5 or SCD.
- H+ + NADPH + O2 + stearoyl-CoA → 2 H2O + NADP+ + oleoyl-CoA in the cytosol. HMR_2294 (EC 1.14.19.1), encoded by SCD5 or SCD.
- H+ + NADPH + O2 + oleoyl-CoA → (6Z,9Z)-octadecadienoyl-CoA + 2 H2O + NADP+ in the cytosol. HMR 2359 (EC 1.14.19.-), encoded by FADS2 or FADS3 or FADS1.
- H+ + NADPH + O2 + stearoyl-CoA → (9E)-octadecenoyl-CoA + 2 H2O + NADP+ in the cytosol. Stearoyl Coenzyme A 9-Desaturase (EC 1.14.19.1), encoded by SCD5 or SCD.
- H+ + NADPH + O2 + stearoyl-CoA → (7Z)-octadecenoyl-CoA + 2 H2O + NADP+ in the cytosol. Stearoyl Coenzyme A 9-Desaturase (EC 1.14.19.1), encoded by SCD5 or SCD.
- (8Z,11Z)-eicosadienoyl-CoA + H+ + NADPH + O2 → (5Z,8Z,11Z)-eicosatrienoyl-CoA + 2 H2O + NADP+ in the cytosol. HMR 2365 (EC 1.14.19.-), encoded by FADS2 or FADS3 or FADS1.